Organism: Mucor circinelloides 1006PhL. Proteins placed by automatic annotation (unreviewed entries).

Member: tRNA 4-demethylwyosine synthase (AdoMet-dependent) (EC 4.1.3.44). Genes: HMPREF1544_04428 (S2K0U2)
  N(1)-methylguanosine(37) in tRNA(Phe) + pyruvate + S-adenosyl-L-methionine = 4-demethylwyosine(37) in tRNA(Phe) + 5'-deoxyadenosine + L-methionine + CO2 + H2O [RHEA:36347]

Pathway: wybutosine-tRNA(Phe) biosynthesis (trna modification) in Mucor circinelloides 1006PhL.
